L-proline biosynthesis I (from L-glutamate)

Organism: Saccharomyces cerevisiae S288C
Source: YeastCyc 27.5
This pathway was predicted computationally in this organism.

Reaction steps:
1. L-glutamate + ATP => γ-L-glutamyl 5-phosphate + ADP (EC 2.7.2.11; GLUTKIN-RXN)
   enzyme: putative glutamate 5-kinase, encoded by YHR033W
   enzyme: gamma-glutamyl kinase, encoded by PRO1 (YDR300C)
2. γ-L-glutamyl 5-phosphate + NADPH + H+ => L-glutamate-5-semialdehyde + phosphate + NADP+ (EC 1.2.1.41; GLUTSEMIALDEHYDROG-RXN)
   enzyme: gamma-glutamyl phosphate reductase, encoded by PRO2 (YOR323C)
3. L-glutamate-5-semialdehyde <=> H+ + H2O + (S)-1-pyrroline-5-carboxylate (SPONTPRO-RXN; spontaneous)
4. (S)-1-pyrroline-5-carboxylate + NAD(P)H + 2 H+ => L-proline + NAD(P)+ (EC 1.5.1.2; PYRROLINECARBREDUCT-RXN)
   enzyme: pyrroline-5-carboxylate reductase, encoded by PRO3 (YER023W)

Genes (4): YHR033W, PRO1, PRO2, PRO3

Identifier: PROSYN-PWY
Pathway class: L-proline Biosynthesis
Evidence: computational
References: PMID 12513997, 2824433

Summary:
L-proline is a non-essential amino acid whose biosynthesis depends on the carbon skeleton of L-glutamate.

L-proline is synthesized from L-glutamate in the cytoplasm. The EC 1.5.1.2 (PRO3) activity in this pathway is identical to the one in arginine degradation [PMID 6997271]. Since these two pathways converge at this step, the requirement for proline in PRO1 and PRO2 mutant strains can be satisfied by L-arginine. However, these mutant strains cannot grow on rich media because the presence of optimal nitrogen sources causes the repression of genes necessary for arginine degradation [PMID 2824433], [PMID 10640599].

Many of the genes involved in S. cerevisiae amino acid biosynthesis are coregulated by a process known as the general amino acid control system. In response to starvation for any single amino acid, the expression of many biosynthetic enzymes is upregulated [PMID 3045517]. Mutational studies indicate that both PRO1 and PRO2 expression are regulated by general amino acid control, mediated by the transcriptional activator GCN4 [PMID 1350780]. However, expression profiling by microarray analysis shows that only PRO2 is activated by GCN4 [PMID 11390663]. In contrast, the expression of PRO3 appears to be constitutively expressed and under no form of regulation.
